3-deoxy-D-manno-octulosonate biosynthesis in Escherichia coli O127:H6 str. E2348/69

Class: Carbohydrate biosynthesis. Proteins placed by automatic annotation (unreviewed entries).

Sub-pathway: 3-deoxy-D-manno-octulosonate from D-ribulose 5-phosphate
Step 3 of 3: 3-deoxy-manno-octulosonate-8-phosphatase (EC 3.1.3.45). Genes: kdsC (E2348C_3477, B7UJT8)
  3-deoxy-alpha-D-manno-2-octulosonate-8-phosphate + H2O = 3-deoxy-alpha-D-manno-oct-2-ulosonate + phosphate [RHEA:11500]
